UDP-N-acetyl-alpha-D-glucosamine biosynthesis in Komagataeibacter diospyri

Class: Nucleotide-sugar biosynthesis. Proteins placed by automatic annotation (unreviewed entries).

Sub-pathway: UDP-N-acetyl-alpha-D-glucosamine from N-acetyl-alpha-D-glucosamine 1-phosphate
Step 1 of 1: UDP-N-acetylglucosamine diphosphorylase (EC 2.7.7.23); glucosamine-1-phosphate N-acetyltransferase (EC 2.3.1.157). Genes: glmU (MSKU9_0036, A0A4P5NQW2)
  N-acetyl-alpha-D-glucosamine 1-phosphate + UTP + H(+) = UDP-N-acetyl-alpha-D-glucosamine + diphosphate [RHEA:13509]
  alpha-D-glucosamine 1-phosphate + acetyl-CoA = N-acetyl-alpha-D-glucosamine 1-phosphate + CoA + H(+) [RHEA:13725]
